Organism: Capsicum annuum
Source: MapMan bin assignment (PLAZA 5.0)

Genes assigned to this bin (2):
- CAN.G1281.3
- CAN.G504.62

MapMan bin: Protein modification > lipidation > Cys-linked S-acylation > protein S-acyltransferase
Identifier: 18.3.3.1
Parent bin: Protein modification > lipidation > Cys-linked S-acylation
